A KEGG organism pathway
Organism: Aliarcobacter skirrowii (Prokaryotes > Bacteria > Campylobacterota > Aliarcobacter)
Genes are placed on KEGG's reference pathway by orthology. The organism may not use every step.

[Genes]
  EI285_04985: RNA pyrophosphohydrolase [K08311; EC 3.6.1.-]
  eno (EI285_09300): phosphopyruvate hydratase [K01689; EC 4.2.1.11]
  EI285_05045: polyribonucleotide nucleotidyltransferase [K00962; EC 2.7.7.8]
  EI285_03425: DEAD/DEAH box helicase [K11927; EC 5.6.2.7]
  EI285_06160: DEAD/DEAH box helicase [K11927; EC 5.6.2.7]
  EI285_08610: RNB domain-containing ribonuclease [K12573; EC 3.1.13.1]
  EI285_00160: DEAD/DEAH box helicase [K05592; EC 5.6.2.7]
  rho (EI285_08275): transcription termination factor Rho [K03628]
  rny (EI285_05900): ribonuclease Y [K18682; EC 3.1.-.-]
  EI285_00210: ribonuclease J [K12574; EC 3.1.-.-]
  dnaK (EI285_08920): molecular chaperone DnaK [K04043]
  groL (EI285_01985): chaperonin GroEL [K04077; EC 5.6.1.7]
  ppk2 (EI285_02415): polyphosphate kinase 2 [K22468; EC 2.7.4.34]
  ppk2 (EI285_07250): polyphosphate kinase 2 [K22468; EC 2.7.4.34]
  ppk2 (EI285_07255): polyphosphate kinase 2 [K22468; EC 2.7.4.34]

Name of this pathway: RNA degradation - Aliarcobacter skirrowii
KEGG pathway ask03018
Class: Genetic Information Processing > Folding, sorting and degradation
